Organism: Escherichia coli (strain 55989 / EAEC)
Category: Metabolic
Propagated by homology from PW000815

Description
The biosynthesis of L-tryptophan begins with L-glutamine interacting with a chorismate through a anthranilate synthase which results in a L-glutamic acid, a pyruvic acid, a hydrogen ion and a 2-aminobenzoic acid. The aminobenzoic acid interacts with a phosphoribosyl pyrophosphate through an anthranilate synthase component II resulting in a pyrophosphate and a N-(5-phosphoribosyl)-anthranilate. The latter compound is then metabolized by an indole-3-glycerol phosphate synthase / phosphoribosylanthranilate isomerase resulting in a 1-(o-carboxyphenylamino)-1-deoxyribulose 5'-phosphate. This compound then interacts with a hydrogen ion through a indole-3-glycerol phosphate synthase / phosphoribosylanthranilate isomerase resulting in the release of carbon dioxide, a water molecule and a (1S,2R)-1-C-(indol-3-yl)glycerol 3-phosphate. The latter compound then interacts with a D-glyceraldehyde 3-phosphate and an Indole. The indole interacts with an L-serine through a tryptophan synthase, β subunit dimer resulting in a water molecule and an L-tryptophan. The metabolism of L-tryptophan starts with L-tryptophan being dehydrogenated by a tryptophanase / L-cysteine desulfhydrase resulting in the release of a hydrogen ion, an Indole and a 2-aminoacrylic acid. The latter compound is isomerized into a 2-iminopropanoate. This compound then interacts with a water molecule and a hydrogen ion spontaneously resulting in the release of an Ammonium and a pyruvic acid. The pyruvic acid then interacts with a coenzyme A through a NAD driven pyruvate dehydrogenase complex resulting in the release of a NADH, a carbon dioxide and an Acetyl-CoA

Proteins
Aminodeoxychorismate synthase; Histidine kinase; Cysteine synthase; 2-amino-3-ketobutyrate coenzyme A ligase; UshA protein

Genes in the diagram
pabA, torS, ushA

Compounds and other labels in the diagram
(1S,2R)-1-C-(indol-3-yl)glycerol 3-phosphate; 1-(o-carboxyphenylamino)-1'-deoxyribulose 5'-phosphate; 2-Aminoacrylic acid; 2-Aminobenzoic acid; 2-iminopropanoate; Acetyl-CoA; Ammonium; Carbon dioxide; Chorismate; Coenzyme A; D-Glutamine; D-Glyceraldehyde 3-phosphate; Hydrogen Ion; Indole; L-Glutamic acid; L-Glutamine; L-Serine; L-Tryptophan;  N-(5-phosphoribosyl)-anthranilate; NAD; NADH; Phosphoribosyl pyrophosphate; Protein; Pyrophosphate; Pyruvic acid; Water

Reactions among these elements
1. 2-Aminoacrylic acid => 2-iminopropanoate
2. 2-iminopropanoate + Water + Hydrogen Ion => Ammonium + Pyruvic acid
3. NAD + Coenzyme A + Pyruvic acid => Acetyl-CoA + Carbon dioxide + NADH

Pathway: Tryptophan Metabolism (PW406716)